L-histidine degradation into L-glutamate in Cryptotermes secundus

Class: Amino-acid degradation. Proteins placed by automatic annotation (unreviewed entries).

Sub-pathway: N-formimidoyl-L-glutamate from L-histidine
Step 1 of 3: histidine ammonia-lyase (EC 4.3.1.3). Genes: B7P43_G02792 (A0A2J7RST5)
  L-histidine = trans-urocanate + NH4(+) [RHEA:21232]
Step 2 of 3: urocanate hydratase (EC 4.2.1.49). Genes: UROC1_1 (B7P43_G13880, A0A2J7Q9F3)
  4-imidazolone-5-propanoate = trans-urocanate + H2O [RHEA:13101]
Step 3 of 3: imidazolonepropionase (EC 3.5.2.7). Genes: amdhd1_3 (B7P43_G17089, A0A2J7QSS5)
  4-imidazolone-5-propanoate + H2O = N-formimidoyl-L-glutamate [RHEA:23660]

Not placed at a step:
Other members. Genes: FTCD_1 (B7P43_G08688, A0A2J7PCB8), UROC1_1 (B7P43_G13880, A0A2J7Q9E8)
